AGORA2 Thermus scotoductus SA 01: Folate metabolism
Organism: Thermus scotoductus SA 01
23 reactions and 16 genes.

1. 4-amino-4-deoxychorismate synthase, EC 2.6.1.85
   chorismate + L-glutamine => 4-amino-4-deoxychorismate + L-glutamate  (cytosol)
   Genes: TSC_RS06870 or TSC_RS11120 or TSC_RS06870

2. 4-aminobenzoate synthase, EC 4.1.3.38
   4-amino-4-deoxychorismate => 4-Aminobenzoate + H+ + Pyruvate  (cytosol)
   Genes: TSC_RS06865

3. dihydropteroate synthase, EC 2.5.1.15
   2-Amino-4-hydroxy-6-hydroxymethyl-7,8-dihydropteridine + 4-Aminobenzoate => Dihydropteroate + H2O  (cytosol)
   Genes: TSC_RS00060

4. dihydrofolate synthase, EC 6.3.2.12
   ATP + Dihydropteroate + L-glutamate => ADP + 7,8-Dihydrofolate + H+ + phosphate  (cytosol)
   Genes: (TSC_RS00600 or TSC_RS02455) and (TSC_RS02455 or TSC_RS00600)

5. dihydropteroate synthase, EC 2.5.1.15
   2-Amino-4-hydroxy-6-hydroxymethyl-7,8-dihydropteridine diphosphate + 4-Aminobenzoate => Dihydropteroate + Diphosphate  (cytosol)
   Genes: TSC_RS00060

6. Folylpolyglutamate Synthetase (10Fthf), EC 6.3.2.17
   10-Formyltetrahydrofolate + ATP + 4 L-glutamate => 10-formyltetrahydrofolate-[Glu](5) + ADP + 3 H2O + H+ + phosphate  (cytosol)
   Genes: (TSC_RS00600 or TSC_RS02455) and (TSC_RS00600 or TSC_RS02455)

7. TetrahydrofolateL-glutamate gamma-ligase (ADP-forming), EC 6.3.2.17
   ATP + L-glutamate + 5,6,7,8-Tetrahydrofolate => ADP + H+ + phosphate + Tetrahydrofolyl-[Glu](2)  (cytosol)
   Genes: (TSC_RS00600 or TSC_RS02455) and (TSC_RS00600 or TSC_RS02455)

8. alkaline phosphatase (Dihydroneopterin), EC 3.1.3.1
   7,8-dihydroneopterin 3-triphosphate(4-) + 3 H2O => Dihydroneopterin + 2 H+ + 3 phosphate  (cytosol)
   Genes: TSC_RS03910

9. dihydroneopterin aldolase, EC 4.1.2.25
   Dihydroneopterin => 2-Amino-4-hydroxy-6-hydroxymethyl-7,8-dihydropteridine + glycolaldehyde  (cytosol)
   Genes: TSC_RS00055

10. 2-amino-4-hydroxy-6-hydroxymethyldihydropteridine diphosphokinase, EC 2.7.6.3
   2-Amino-4-hydroxy-6-hydroxymethyl-7,8-dihydropteridine + ATP => 2-Amino-4-hydroxy-6-hydroxymethyl-7,8-dihydropteridine diphosphate + AMP + H+  (cytosol)
   Genes: TSC_RS01750

11. Dihydroneopterin triphosphate pyrophosphatase, EC 3.6.1.-
   7,8-dihydroneopterin 3-triphosphate(4-) + H2O => Dihydroneopterin monophosphate + H+ + Diphosphate  (cytosol)
   Genes: TSC_RS09885

12. Dihydroneopterin monophosphate dephosphorylase, EC 3.6.1.-
   Dihydroneopterin monophosphate + H2O => Dihydroneopterin + phosphate  (cytosol)
   Genes: TSC_RS09885

13. 5-Formethyltetrahydrofolate Cyclo-Ligase, EC 6.3.3.2
   5-formyltetrahydrofolate(2-) + ATP => ADP + 5,10-Methenyltetrahydrofolate + phosphate  (cytosol)
   Genes: TSC_RS10525

14. Methenyltetrahydrofolate Cyclohydrolase, EC 3.5.4.9
   H2O + 5,10-Methenyltetrahydrofolate <=> 10-Formyltetrahydrofolate + H+  (cytosol)
   Genes: TSC_RS01375 or (TSC_RS04830 and TSC_RS04830)

15. formyltetrahydrofolate deformylase, EC 3.5.1.10
   10-Formyltetrahydrofolate + H2O => Formate + H+ + 5,6,7,8-Tetrahydrofolate  (cytosol)
   Genes: TSC_RS02545

16. Formate-Tetrahydrofolate Ligase, EC 6.3.2.17
   ATP + Formate + 5,6,7,8-Tetrahydrofolate => 10-Formyltetrahydrofolate + ADP + phosphate  (cytosol)
   Genes: TSC_RS01375

17. tetrahydrofolate NAD oxidoreductase, EC 1.5.1.3
   2 NAD+ + 5,6,7,8-Tetrahydrofolate <=> Folate + H+ + 2 NADH  (cytosol)

18. Methylenetetrahydrofolate Dehydrogenase (NADP), EC 1.5.1.5
   5,10-Methylenetetrahydrofolate + NADP+ <=> 5,10-Methenyltetrahydrofolate + NADPH  (cytosol)
   Genes: TSC_RS04830 and TSC_RS04830

19. methylenetetrahydrofolate reductase NADPH2, EC 1.5.1.20
   5-Methyltetrahydrofolate + NADP+ <=> 2 H+ + 5,10-Methylenetetrahydrofolate + NADPH  (cytosol)
   Genes: TSC_RS00820

20. GTP 7, 8-8, 9-Dihydrolase, EC 3.5.4.16
   GTP + H2O => Formamidopyrimidine nucleoside triphosphate  (cytosol)
   Genes: TSC_RS11825

21. Formamidopyrimidine Nucleoside Triphosphate 7, 8-8, 9-Dihydrolase, EC 3.5.4.16
   Formamidopyrimidine nucleoside triphosphate + H2O => 2,5-Diaminopyrimidine nucleoside triphosphate + Formate + H+  (cytosol)
   Genes: TSC_RS11825

22. GTP 7, 8-8, 9-Dihydrolase, EC 3.5.4.16
   2,5-Diaminopyrimidine nucleoside triphosphate => 2,5-Diamino-6-(5-triphosphoryl-3,4-trihydroxy-2-oxopentyl)- amino-4-oxopyrimidine  (cytosol)
   Genes: TSC_RS11825

23. 2-Amino-4-Hydroxy-6- (Erythro-1, 2, 3-Trihydroxypropyl) Dihydropteridine Triphosphate 7, 8-8, 9-Dihydrolase, EC 3.5.4.16
   7,8-dihydroneopterin 3-triphosphate(4-) + H2O => 2,5-Diamino-6-(5-triphosphoryl-3,4-trihydroxy-2-oxopentyl)- amino-4-oxopyrimidine  (cytosol)
   Genes: TSC_RS11825